Protein translocation > chloroplast > thylakoid membrane Tat translocation system > component HCF106
Erigeron canadensis, MapMan bin assignment (PLAZA 5.0)

Identifier: 23.1.6.3
Parent bin: Protein translocation > chloroplast > thylakoid membrane Tat translocation system

Genes assigned to this bin (2):
- ECA232G4406
- ECA233G3491
